Amino acid metabolism > biosynthesis > aspartate family > aspartate-derived amino acids > methionine > salvage pathway > methylthioribose-1-phosphate isomerase
Arabidopsis thaliana, MapMan bin assignment (Mercator4 X4, Ensembl Plants 39)

Identifier: 4.1.2.2.6.4.3
Parent bin: Amino acid metabolism > biosynthesis > aspartate family > aspartate-derived amino acids > methionine > salvage pathway

Genes assigned to this bin (1):
- AT2G05830 (NagB/RpiA/CoA transferase-like superfamily protein)
